(S)-allantoin degradation in Actinomadura madurae

Class: Nitrogen metabolism. Proteins placed by automatic annotation (unreviewed entries).

Sub-pathway: (S)-ureidoglycolate from allantoate (aminidohydrolase route)
Step 1 of 1: allantoicase (EC 3.5.3.4). Genes: alc (SAMN04489713_10870, A0A1I5IV64)
  allantoate + H2O = (S)-ureidoglycolate + urea [RHEA:11016]
